hydrogen oxidation I (aerobic)

Organism: Escherichia coli Nissle 1917
Source: ECOL316435-WGSCyc 22.0 (computationally predicted pathway/genome database)

Reaction steps:
1. H2 + an oxidized electron acceptor <=> a reduced electron acceptor (EC 1.12.99.6; RXN0-4141)
   enzyme: Uptake hydrogenase small subunit precursor, encoded by GNBM-2047, GNBM-1192
   enzyme: Uptake hydrogenase large subunit, encoded by GNBM-2048

Genes (3): GNBM-2047, GNBM-2048, GNBM-1192

Identifier: P283-PWY
Pathway class: Hydrogen Oxidation
Evidence: computational
